CMP phosphorylation

Organism: Phyllostachys edulis
Source: MosobambooCyc enzyme list, placed on PMN pathways by enzyme name (computationally predicted pathway/genome database)

Identifier: PWY-7205
Pathway class: Pyrimidine Nucleotide Salvage
Part of: superpathway of pyrimidine ribonucleosides salvage
Linked pathways: CMP -> pyrimidine ribonucleosides salvage I
Evidence in the reference record: experimental

Reactions in order:
1. ATP + CMP <=> ADP + CDP (EC 2.7.4.14, 2.7.4.25; RXN-11832)
   enzyme: CMP kinase, encoded by PH02Gene32384, PH02Gene33571, PH02Gene03453, PH02Gene49969, PH02Gene47597, PH02Gene39240, PH02Gene02629, PH02Gene09714, PH02Gene17098
2. ATP + CDP => ADP + CTP (EC 2.7.4.6; CDPKIN-RXN)
   no enzyme is linked to this step in the database

Genes (9): PH02Gene32384, PH02Gene33571, PH02Gene03453, PH02Gene49969, PH02Gene47597, PH02Gene39240, PH02Gene02629, PH02Gene09714, PH02Gene17098
